Organism: Leptospira fletcheri. Proteins placed by automatic annotation (unreviewed entries).

Sub-pathway: isopentenyl diphosphate from 1-deoxy-D-xylulose 5-phosphate
Step 1 of 6: 1-deoxy-D-xylulose-5-phosphate reductoisomerase (EC 1.1.1.267). Genes: dxr (EHO60_11935, A0A4R9GE18)
  2-C-methyl-D-erythritol 4-phosphate + NADP(+) = 1-deoxy-D-xylulose 5-phosphate + NADPH + H(+) [RHEA:13717]
Step 3 of 6: 4-(cytidine 5'-diphospho)-2-C-methyl-D-erythritol kinase (EC 2.7.1.148). Genes: ispE (EHO60_03455, A0A4R9GFD7)
  4-CDP-2-C-methyl-D-erythritol + ATP = 4-CDP-2-C-methyl-D-erythritol 2-phosphate + ADP + H(+) [RHEA:18437]
Step 4 of 6: 2-C-methyl-D-erythritol 2,4-cyclodiphosphate synthase (EC 4.6.1.12). Genes: ispF (EHO60_07870, A0A4R9GJ96)
  4-CDP-2-C-methyl-D-erythritol 2-phosphate = 2-C-methyl-D-erythritol 2,4-cyclic diphosphate + CMP [RHEA:23864]
Step 5 of 6: (E)-4-hydroxy-3-methylbut-2-enyl-diphosphate synthase (flavodoxin) (EC 1.17.7.3); (E)-4-hydroxy-3-methylbut-2-enyl-diphosphate synthase (ferredoxin) (EC 1.17.7.1). Genes: ispG (EHO60_01675, A0A4R9GKG0)
  (2E)-4-hydroxy-3-methylbut-2-enyl diphosphate + oxidized [flavodoxin] + H2O + 2 H(+) = 2-C-methyl-D-erythritol 2,4-cyclic diphosphate + reduced [flavodoxin] [RHEA:43604]
  (2E)-4-hydroxy-3-methylbut-2-enyl diphosphate + 2 oxidized [2Fe-2S]-[ferredoxin] + H2O = 2-C-methyl-D-erythritol 2,4-cyclic diphosphate + 2 reduced [2Fe-2S]-[ferredoxin] + H(+) [RHEA:26119]
Step 6 of 6: 4-hydroxy-3-methylbut-2-enyl diphosphate reductase (EC 1.17.7.4). Genes: ispH (EHO60_14220, A0A4R9GAN8)
  isopentenyl diphosphate + 2 oxidized [2Fe-2S]-[ferredoxin] + H2O = (2E)-4-hydroxy-3-methylbut-2-enyl diphosphate + 2 reduced [2Fe-2S]-[ferredoxin] + 2 H(+) [RHEA:24488]
  dimethylallyl diphosphate + 2 oxidized [2Fe-2S]-[ferredoxin] + H2O = (2E)-4-hydroxy-3-methylbut-2-enyl diphosphate + 2 reduced [2Fe-2S]-[ferredoxin] + 2 H(+) [RHEA:24825]

Pathway: isopentenyl diphosphate biosynthesis via DXP pathway (isoprenoid biosynthesis) in Leptospira fletcheri.
